L-valine biosynthesis in Chryseobacterium oranimense

Class: Amino-acid biosynthesis. Proteins placed by automatic annotation (unreviewed entries).

Sub-pathway: L-valine from pyruvate
Step 1 of 4: acetolactate synthase (EC 2.2.1.6). Genes: SAMN05421866_2776 (A0A1M5SZ76)
  2 pyruvate + H(+) = (2S)-2-acetolactate + CO2 [RHEA:25249]
Step 3 of 4: dihydroxy-acid dehydratase (EC 4.2.1.9). Genes: ilvD (SAMN05421866_2775, A0A1M5SYP7)
  (2R)-2,3-dihydroxy-3-methylbutanoate = 3-methyl-2-oxobutanoate + H2O [RHEA:24809]
  (2R,3R)-2,3-dihydroxy-3-methylpentanoate = (S)-3-methyl-2-oxopentanoate + H2O [RHEA:27694]
Step 4 of 4: branched-chain-amino-acid transaminase (EC 2.6.1.42). Genes: SAMN05421866_2656 (A0A1M5S8E9)
  L-isoleucine + 2-oxoglutarate = (S)-3-methyl-2-oxopentanoate + L-glutamate [RHEA:24801]
  L-leucine + 2-oxoglutarate = 4-methyl-2-oxopentanoate + L-glutamate [RHEA:18321]
  L-valine + 2-oxoglutarate = 3-methyl-2-oxobutanoate + L-glutamate [RHEA:24813]
Step 4 of 4: branched-chain-amino-acid transaminase (EC 2.6.1.42). Genes: ilvE (SAMN05421866_2774, A0A1M5SYY4)
  L-isoleucine + 2-oxoglutarate = (S)-3-methyl-2-oxopentanoate + L-glutamate [RHEA:24801]
  L-valine + 2-oxoglutarate = 3-methyl-2-oxobutanoate + L-glutamate [RHEA:24813]
  L-leucine + 2-oxoglutarate = 4-methyl-2-oxopentanoate + L-glutamate [RHEA:18321]

Not placed at a step:
Other members. Genes: SAMN05421866_2778 (A0A1M5SYX9)
